Cytoskeleton in muscle cells - Bombus affinis (rusty patched bumble bee)
KEGG pathway baff04820
Organism: Bombus affinis (rusty patched bumble bee) (Eukaryotes > Animals > Insects > Hymenoptera)
Projected from a reference pathway through KEGG orthologs, so not all of it need apply to this organism.
Class: Cellular Processes > Cell motility

## Genes
* 126921415: collagen alpha-1(I) chain-like isoform X1 [K19721]
* 126915454: collagen alpha-1(XXII) chain-like isoform X1 [K08131]
* Tsp (126920039): cartilage oligomeric matrix protein [K04659]
* 126915447: fibrillin-2-like isoform X1 [K23342]
* 126917937: fibrillin-2-like isoform X1 [K23342]
* 126920895: collagen alpha-5(IV) chain-like isoform X1 [K06237]
* Col4a1 (126921152): collagen alpha-1(IV) chain isoform X1 [K06237]
* 126921153: collagen alpha-1(IV) chain [K06237]
* 126918337: fibrillin-1-like isoform X1 [K17307]
* Ndg (126913988): nidogen-like isoform X1 [K06826]
* Sdc (126923838): syndecan [K16336]
* 126920894: agrin-like isoform X1 [K06254]
* wb (126919317): laminin subunit alpha-2 isoform X1 [K05637]
* 126919206: integrin alpha-PS5-like isoform X1 [K06483]
* 126926143: integrin alpha-4-like [K06483]
* mew (126921036): integrin alpha-PS1 isoform X1 [K06583]
* mys (126918038): integrin beta-PS [K05719]
* 126919163: integrin beta-PS-like [K05719]
* rhea (126922793): talin isoform X1 [K06271]
* Vinc (126923791): vinculin isoform X1 [K05700]
* 126916347: actin, clone 205-like [K05692]
* 126916348: actin, clone 205-like [K05692]
* 126916351: actin, muscle [K05692]
* Arp1 (126916724): actin-5C [K05692]
* 126921010: actin, clone 403-like [K05692]
* 126921714: dystroglycan 1-like isoform X1 [K06265]
* Scgalpha (126924284): alpha-sarcoglycan isoform X1 [K27061]
* Scgbeta (126924096): uncharacterized protein LOC126924096 [K12566]
* Scgdelta (126918241): zeta-sarcoglycan isoform X1 [K12563]
* 126921838: uncharacterized protein LOC126921838 isoform X1 [K22194]
* Syn1 (126913897): beta-1-syntrophin isoform X1 [K24064]
* 126917003: sodium/potassium-transporting ATPase subunit alpha-like [K01539; EC 7.2.2.13]
* 126917764: sodium/potassium-transporting ATPase subunit alpha-like [K01539; EC 7.2.2.13]
* Atpalpha (126921616): sodium/potassium-transporting ATPase subunit alpha isoform X1 [K01539; EC 7.2.2.13]
* 126916233: sodium/potassium-transporting ATPase subunit beta-2-like isoform X1 [K01540]
* 126916234: sodium/potassium-transporting ATPase subunit beta-2-like [K01540]
* 126916241: sodium/potassium-transporting ATPase subunit beta-1-like [K01540]
* 126916374: sodium/potassium-transporting ATPase subunit beta-2-like [K01540]
* alpha-Spec (126916679): spectrin alpha chain isoform X1 [K06114]
* beta-Spec (126920647): spectrin beta chain isoform X1 [K06115]
* kst (126924812): spectrin beta chain, non-erythrocytic 5 isoform X1 [K06115]
* 126925344: muscle LIM protein Mlp84B-like isoform X1 [K09377]
* Mhc (126920325): myosin heavy chain, muscle isoform X1 [K17751]
* zip (126926168): myosin heavy chain, non-muscle isoform X1 [K10352]
* TpnT (126915508): troponin T isoform X1 [K12046]
* Tm1 (126919407): tropomyosin isoform X1 [K10373]
* Tm2 (126922596): tropomyosin-1 [K10373]
* 126915810: tropomyosin-2-like [K10374]
* sls (126923947): titin isoform X1 [K12567; EC 2.7.11.1]
* Zasp66 (126923584): PDZ and LIM domain protein 3 isoform X1 [K23353]
* cpa (126921768): F-actin-capping protein subunit alpha [K10364]
* cpb (126922159): F-actin-capping protein subunit beta isoform X1 [K10365]
* Zasp52 (126928642): uncharacterized protein LOC126928642 isoform X1 [K19867]
* tmod (126920015): tropomodulin isoform X1 [K10370]
* Frl (126916221): formin-like protein isoform X1 [K23957]
* form3 (126921815): uncharacterized protein LOC126921815 isoform X1 [K23958]
* DAAM (126920270): disheveled-associated activator of morphogenesis 1 isoform X1 [K04512]
* dia (126919210): protein diaphanous isoform X1 [K05741]
* 126914383: formin-2-like [K02184]
* 126920692: enolase-like isoform X1 [K01689; EC 4.2.1.11]
* Eno (126922836): enolase [K01689; EC 4.2.1.11]
* 126914137: ankyrin-2-like isoform X1 [K09255]
* 126914186: ankyrin-2-like isoform X1 [K09255]
* AMPdeam (126926219): AMP deaminase 2 isoform X1 [K01490; EC 3.5.4.6]
* Tmem43 (126925331): transmembrane protein 43 homolog isoform X1 [K27488]
* LBR (126921855): delta(14)-sterol reductase LBR isoform X1 [K19532; EC 1.3.1.70]
* 126921429: lamin Dm0-like isoform X1 [K07611]
